One subsystem of EMBL GEMs Paenibacillus bovis BD3526, a genome-scale metabolic model of Paenibacillus bovis BD3526: 3 reactions and 5 genes.
The model file names no subsystems; reactions are grouped by the subsystem or pathway that their identifiers have in BiGG, VMH, KEGG or MetaCyc, so a group may be only a fragment of its pathway.

1. FMN reductase  NADPH dependent
   FMN + H+ + NADPH => NADP+ + Flavin mononucleotide reduced  (cytosol)
   Genes: WP_060532225.1

2. NADH dehydrogenase  Menaquinone 7  no proton
   H+ + NADH + Menaquinone 7 => NAD+ + Menaquinol 7  (cytosol)
   Genes: WP_060536254.1 or WP_060536265.1

3. Nitrate reductase
   2 H+ [cytosol] + Nitrate [cytosol] + Menaquinol 7 [cytosol] => H2O [cytosol] + Nitrite [cytosol] + 2 H+ [extracellular space] + Menaquinone 7 [cytosol]
   Genes: WP_060533318.1 and WP_087071254.1

Genes: WP_060532225.1, WP_060536254.1, WP_060536265.1, WP_060533318.1, WP_087071254.1

Subsystem: Membrane bioenergetics